Organism: Leishmania tarentolae. Proteins placed by automatic annotation (unreviewed entries).

Other members. Genes: LtaPh_3531000 (A0A640KT86), LtaPh_3602500 (A0A640KZW6)

Pathway: glycerol degradation via glycerol kinase pathway (polyol metabolism) in Leishmania tarentolae.
